Lipoprotein biosynthesis (diacylglyceryl transfer) in Arcticibacterium luteifluviistationis

Class: Protein modification. Proteins placed by automatic annotation (unreviewed entries).

Member: phosphatidylglycerol--prolipoprotein diacylglyceryl transferase (EC 2.5.1.145). Genes: lgt (DJ013_17515, A0A2Z4GFW5)
  L-cysteinyl-[prolipoprotein] + a 1,2-diacyl-sn-glycero-3-phospho-(1'-sn-glycerol) = an S-1,2-diacyl-sn-glyceryl-L-cysteinyl-[prolipoprotein] + sn-glycerol 1-phosphate + H(+) [RHEA:56712]
